N(7)-methylguanine-tRNA biosynthesis in Colletotrichum higginsianum IMI 349063

Class: tRNA modification. Proteins placed by automatic annotation (unreviewed entries).

Member: tRNA (guanine(46)-N(7))-methyltransferase (EC 2.1.1.33). Genes: TRM8 (CH63R_14157, H1VJ24)
  guanosine(46) in tRNA + S-adenosyl-L-methionine = N(7)-methylguanosine(46) in tRNA + S-adenosyl-L-homocysteine [RHEA:42708]
Other members. Genes: CH63R_00657 (H1VMD4)
